Tricarboxylic acid cycle in Bartonella schoenbuchensis m07a

Class: Carbohydrate metabolism. Proteins placed by automatic annotation (unreviewed entries).

Sub-pathway: isocitrate from oxaloacetate
Step 1 of 2: citrate synthase (unknown stereospecificity) (EC 2.3.3.16); citrate (Si)-synthase (EC 2.3.3.1). Genes: gltA (m07a_05120, N6UGL7)
  oxaloacetate + acetyl-CoA + H2O = citrate + CoA + H(+) [RHEA:16845]
Step 2 of 2: aconitate hydratase (EC 4.2.1.3); 2-methylisocitrate dehydratase (EC 4.2.1.99). Genes: acnA (m07a_00990, N6VH70)
  citrate = D-threo-isocitrate [RHEA:10336]
  (2S,3R)-3-hydroxybutane-1,2,3-tricarboxylate = 2-methyl-cis-aconitate + H2O [RHEA:17941]

Sub-pathway: succinate from succinyl-CoA (ligase route)
Step 1 of 1: succinate--CoA ligase (ADP-forming) (EC 6.2.1.5); succinate--CoA ligase (GDP-forming) (EC 6.2.1.4). Genes: sucD (m07a_13820, N6VAA6)
  succinate + ATP + CoA = succinyl-CoA + ADP + phosphate [RHEA:17661]
  GTP + succinate + CoA = succinyl-CoA + GDP + phosphate [RHEA:22120]
Step 1 of 1: succinate--CoA ligase (ADP-forming) (EC 6.2.1.5); succinate--CoA ligase (GDP-forming) (EC 6.2.1.4); malate--CoA ligase (EC 6.2.1.9). Genes: sucC (m07a_13830, N6VBT9)
  succinate + ATP + CoA = succinyl-CoA + ADP + phosphate [RHEA:17661]
  GTP + succinate + CoA = succinyl-CoA + GDP + phosphate [RHEA:22120]
  (S)-malate + ATP + CoA = (S)-malyl-CoA + ADP + phosphate [RHEA:26193]

Sub-pathway: fumarate from succinate (eukaryal route)
Step 1 of 1: succinate dehydrogenase (EC 1.3.5.1). Genes: sdhA (m07a_13200, N6VBN9)
  a quinone + succinate = fumarate + a quinol [RHEA:40523]

Sub-pathway: (S)-malate from fumarate
Step 1 of 1: fumarate hydratase (EC 4.2.1.2). Genes: fumC (m07a_11760, N6UK51)
  (S)-malate = fumarate + H2O [RHEA:12460]

Not placed at a step:
Other members. Genes: sdhD (m07a_13210, N6VHZ8)
